Organism: Malus domestica
Source: MapMan bin assignment (PLAZA 5.0)

Genes assigned to this bin (2):
- MD06G1028700
- MD10G1013700

MapMan bin: Amino acid metabolism > biosynthesis > aspartate family > aspartate-derived amino acids > isoleucine > acetolactate synthase complex > catalytic subunit
Identifier: 4.1.2.2.8.3.1
Parent bin: Amino acid metabolism > biosynthesis > aspartate family > aspartate-derived amino acids > isoleucine > acetolactate synthase complex
